Cholesterol metabolism in Enterococcus faecalis ERR2221341
Subsystem of AGORA2 Enterococcus faecalis ERR2221341, a genome-scale metabolic model of Enterococcus faecalis ERR2221341, version 2.01. It holds 4 reactions and 5 genes.

1. Dimethylallyltranstransferase, EC 2.5.1.1
   Dimethylallyl diphosphate + Isopentenyl diphosphate => Geranyl diphosphate + Diphosphate  (cytosol)
   Genes: unknown gene and ERR2221341.contigs.RAST.CDS.417 and unknown genes

2. Geranyltranstransferase, EC 2.5.1.10
   Geranyl diphosphate + Isopentenyl diphosphate => Farnesyl diphosphate + Diphosphate  (cytosol)
   Genes: unknown genes and ERR2221341.contigs.RAST.CDS.417

3. Farnesyltranstransferase, EC 2.5.1.29
   Farnesyl diphosphate + Isopentenyl diphosphate => 2-trans,6-trans,10-trans-geranylgeranyl diphosphate(3-) + Diphosphate  (cytosol)
   Genes: (ERR2221341.contigs.RAST.CDS.2566 or ERR2221341.contigs.RAST.CDS.51) or ERR2221341.contigs.RAST.CDS.50

4. Farnesyltranstransferase (Trans, Trans, Cis-Geranylgeranyl Diphosphate-Generating), EC 2.5.1.-
   Farnesyl diphosphate + Isopentenyl diphosphate => Diphosphate + trans,trans,cis-Geranylgeranyl diphosphate  (cytosol)
   Genes: ERR2221341.contigs.RAST.CDS.1547

Genes: ERR2221341.contigs.RAST.CDS.417, ERR2221341.contigs.RAST.CDS.2566, ERR2221341.contigs.RAST.CDS.51, ERR2221341.contigs.RAST.CDS.50, ERR2221341.contigs.RAST.CDS.1547